Organism: Brassica rapa
Source: MapMan bin assignment (PLAZA 5.0)

Genes assigned to this bin (27):
BraA02t05382Z, BraA10t43810Z, BraA08t34245Z, BraA03t15556Z, BraA03t11556Z, BraA09t40253Z, BraA03t15609Z, BraA02t05741Z, BraA01t03502Z, BraA03t11845Z, BraA10t44255Z, BraA06t26162Z, BraA07t29404Z, BraA01t00169Z, BraA07t31979Z, BraA10t44758Z, BraA02t05035Z, BraA05t19237Z, BraA06t23468Z, BraA01t00127Z, BraA03t09803Z, BraA06t24377Z, BraA09t40193Z, BraA07t29616Z, BraA05t20878Z,
BraA02t06856Z, BraA07t29889Z

MapMan bin: RNA biosynthesis > transcriptional regulation > AP2/ERF  transcription factor superfamily > transcription factor (AP2)
Identifier: 15.5.7.3
Parent bin: RNA biosynthesis > transcriptional regulation > AP2/ERF  transcription factor superfamily
